Pathway: Teichoic acid biosynthesis - Ectopseudomonas toyotomiensis
KEGG pathway pty00552
Organism: Ectopseudomonas toyotomiensis (Prokaryotes > Bacteria > other Gammaproteobacteria > Ectopseudomonas)
Genes are placed on KEGG's reference pathway by orthology. The organism may not use every step.
Class: Metabolism > Glycan biosynthesis and metabolism

Reactions:
  di-trans,poly-cis-Undecaprenyl diphosphate => di-trans,poly-cis-Undecaprenyl phosphate. di-trans,poly-cis-Undecaprenyl diphosphate + H2O <=> di-trans,poly-cis-Undecaprenyl phosphate + Orthophosphate (R05627, EC 3.6.1.27). Catalysed by undecaprenyl-diphosphatase: JWV26_22045.
  UDP-N-acetyl-alpha-D-glucosamine => UDP-2-acetamido-4-dehydro-2,6-dideoxyglucose. UDP-N-acetyl-alpha-D-glucosamine <=> UDP-2-acetamido-4-dehydro-2,6-dideoxyglucose + H2O (R10266, EC 4.2.1.135). Catalysed by UDP-N-acetylglucosamine 4,6-dehydratase: JWV26_20265.
